Organism: Eragrostis curvula
Source: MapMan bin assignment (PLAZA 5.0)

Microtubule-destabilizing kinesin (3):
EJB05_51075, EJB05_51076, EJB05_56408

MAPKK-kinase (1):
EJB05_42904

MAPK-kinase (4):
EJB05_17147 EJB05_34336 EJB05_46250 EJB05_53552

MAP-kinase (5):
EJB05_07063, EJB05_09279, EJB05_09303, EJB05_23614, EJB05_46191

MapMan bin: Cell cycle organisation > cytokinesis > phragmoplast disassembly > NACK-PQR signalling pathway
Identifier: 13.4.4.1
Parent bin: Cell cycle organisation > cytokinesis > phragmoplast disassembly
Child terms with annotated genes: Cell cycle organisation > cytokinesis > phragmoplast disassembly > NACK-PQR signalling pathway > microtubule-destabilizing kinesin (NACK) (3); Cell cycle organisation > cytokinesis > phragmoplast disassembly > NACK-PQR signalling pathway > MAPKK-kinase (NPK/ANP) (1); Cell cycle organisation > cytokinesis > phragmoplast disassembly > NACK-PQR signalling pathway > MAPK-kinase (NQK/ANQ) (4); Cell cycle organisation > cytokinesis > phragmoplast disassembly > NACK-PQR signalling pathway > MAP-kinase (NRK/MPK) (5)
